Pathway: RNA degradation - Sphingobacterium thalpophilum
KEGG pathway stha03018
Organism: Sphingobacterium thalpophilum (Prokaryotes > Bacteria > Bacteroidota > Sphingobacterium)
Projected from a reference pathway through KEGG orthologs, so not all of it need apply to this organism.
Class: Genetic Information Processing > Folding, sorting and degradation

Genes:
* eno (NCTC11429_05087): Enolase [K01689; EC 4.2.1.11]
* pnp (NCTC11429_00842): Polyribonucleotide nucleotidyltransferase [K00962; EC 2.7.7.8]
* rhlE_1 (NCTC11429_00559): ATP-dependent RNA helicase rhlE [K11927; EC 5.6.2.7]
* rhlE_2 (NCTC11429_00738): ATP-dependent RNA helicase rhlE [K11927; EC 5.6.2.7]
* rhlE_4 (NCTC11429_04826): ATP-dependent RNA helicase rhlE [K11927; EC 5.6.2.7]
* rhlE_5 (NCTC11429_04905): ATP-dependent RNA helicase rhlE [K11927; EC 5.6.2.7]
* rnr (NCTC11429_02514): Ribonuclease R [K12573; EC 3.1.13.1]
* deaD (NCTC11429_03063): Cold-shock DEAD box protein [K05592; EC 5.6.2.7]
* recQ_1 (NCTC11429_02694): ATP-dependent DNA helicase recQ [K03654; EC 5.6.2.4]
* recQ_2 (NCTC11429_04717): ATP-dependent DNA helicase recQ [K03654; EC 5.6.2.4]
* rho (NCTC11429_03152): Transcription termination factor Rho [K03628]
* rny (NCTC11429_03481): Ribonuclease Y [K18682; EC 3.1.-.-]
* pfkA_1 (NCTC11429_01789): 6-phosphofructokinase isozyme 1 [K00850; EC 2.7.1.11]
* pfkA_2 (NCTC11429_04797): 6-phosphofructokinase isozyme 1 [K00850; EC 2.7.1.11]
* dnaK (NCTC11429_01972): Heat shock protein 70 [K04043]
* groL (NCTC11429_01121): chaperonin GroEL [K04077; EC 5.6.1.7]
* ppk_1 (NCTC11429_01646): Polyphosphate kinase [K00937; EC 2.7.4.1]
* ppk_2 (NCTC11429_03439): Polyphosphate kinase [K00937; EC 2.7.4.1]
* NCTC11429_04729: polyphosphate kinase 2 [K22468; EC 2.7.4.34]
